Pyridoxal 5'-phosphate salvage in Ophiocordyceps australis

Class: Cofactor metabolism. Proteins placed by automatic annotation (unreviewed entries).

Other members. Genes: CDD82_1947 (A0A2C5Y7S0), CDD81_3903 (A0A2C5Y806)
